1-deoxy-D-xylulose 5-phosphate biosynthesis in Thermaerobacter subterraneus DSM 13965

Class: Metabolic intermediate biosynthesis. Proteins placed by automatic annotation (unreviewed entries).

Sub-pathway: 1-deoxy-D-xylulose 5-phosphate from D-glyceraldehyde 3-phosphate and pyruvate
Step 1 of 1: 1-deoxy-D-xylulose-5-phosphate synthase (EC 2.2.1.7). Genes: dxs (ThesuDRAFT_00080, K6QBR4)
  D-glyceraldehyde 3-phosphate + pyruvate + H(+) = 1-deoxy-D-xylulose 5-phosphate + CO2 [RHEA:12605]
